One subsystem of Path2Models BMID000000140487, a genome-scale metabolic model of Chlamydomonas reinhardtii: 20 reactions and 45 genes.
The model assigns no subsystems; reactions are grouped by the KEGG pathway of their KEGG reaction, so a group may be only a fragment of its pathway. Arrows are two-way because the pipeline did not curate directions.

- D-fructofuranose 1,6-bisphosphate(4-) ⇌ D-glyceraldehyde 3-phosphate + glycerone phosphate in the intracellular. D-fructose-1,6-bisphosphate D-glyceraldehyde-3-phosphate-lyase (glycerone-phosphate-forming) (EC 4.1.2.13), encoded by CHLRE_01g006950v5 [CHLREDRAFT_152892] or CHLRE_02g115650v5 [CHLREDRAFT_196304] or CHLRE_05g234550v5 [CHLREDRAFT_24459] or CHLRE_02g093450v5 [CHLREDRAFT_29185].
- H(+) + D-fructofuranose 1,6-bisphosphate(4-) + ADP ⇌ ATP + beta-D-fructofuranose 6-phosphate(2-) in the intracellular. ATP:D-fructose-6-phosphate 1-phosphotransferase (EC 2.7.1.11), encoded by CHLRE_12g553250v5 [CHLREDRAFT_196430] or CHLRE_06g262900v5 [CHLREDRAFT_196624] or CHLRE_12g510650v5 [CHLREDRAFT_24084].
- H2O + D-fructofuranose 1,6-bisphosphate(4-) ⇌ beta-D-fructofuranose 6-phosphate(2-) + phosphate in the intracellular. D-Fructose-1,6-bisphosphate 1-phosphohydrolase (EC 3.1.3.11), encoded by CHLRE_12g510650v5 [CHLREDRAFT_24084] or CHLRE_12g553250v5 [CHLREDRAFT_196430] or CHLRE_06g262900v5 [CHLREDRAFT_196624].
- diphosphate(3-) + AMP + acetyl-CoA(4-) ⇌ CoA + acetate + ATP in the intracellular. Acetate:CoA ligase (AMP-forming) (EC 6.2.1.1), encoded by CHLRE_01g055408v5 [CHLREDRAFT_139750] or CHLRE_01g071662v5 [CHLREDRAFT_194063].
- H(+) + NADH(2-) + oxaloacetate ⇌ NAD(+) + (S)-malate in the intracellular. (S)-malate:NAD+ oxidoreductase (EC 1.1.1.299, 1.1.1.37, 1.1.1.38), encoded by CHLRE_10g423250v5 [CHLREDRAFT_126023] or CHLRE_03g194850v5 [CHLREDRAFT_137163] or CHLRE_02g145800v5 [CHLREDRAFT_158129] or CHLRE_12g483950v5 [CHLREDRAFT_60444].
- H(+) + NADH(2-) + 3-phospho-hydroxypyruvate ⇌ 3-phospho-D-glycerate + NAD(+) in the intracellular. 3-Phospho-D-glycerate:NAD+ 2-oxidoreductase (EC 1.1.1.95), encoded by CHLRE_07g344550v5 [CHLREDRAFT_136279] or CHLRE_07g344400v5 [CHLREDRAFT_162449] or CHLRE_07g344600v5 [CHLREDRAFT_78757].
- 3-phospho-D-glycerate ⇌ 2-phospho-D-glycerate in the intracellular. 2-Phospho-D-glycerate 2,3-phosphomutase (EC 5.4.2.1, 5.4.2.4), encoded by CHLRE_06g272050v5 [CHLREDRAFT_196305] or CHLRE_05g232550v5 [CHLREDRAFT_21373] or CHLRE_10g460300v5 [CHLREDRAFT_8761] or CHLRE_03g166950v5 [CHLREDRAFT_99328].
- H2O + phosphoenolpyruvate ⇌ 2-phospho-D-glycerate in the intracellular. 2-phospho-D-glycerate hydro-lyase (phosphoenolpyruvate-forming) (EC 4.2.1.11), encoded by CHLRE_12g513200v5 [CHLREDRAFT_83064].
- H(+) + NADH(2-) + 3-hydroxypyruvate ⇌ D-glycerate + NAD(+) in the intracellular. D-Glycerate:NAD+ 2-oxidoreductase (EC 1.1.1.26, 1.1.1.29, 1.1.1.79, 1.1.1.81), encoded by CHLRE_06g295450v5 [CHLREDRAFT_128310].
- H(+) + NADH(2-) + formaldehyde ⇌ methanol + NAD(+) in the intracellular. methanol:NAD+ oxidoreductase (EC 1.1.1.244), encoded by CHLRE_09g417150v5 [CHLREDRAFT_150104].
- hydrogen peroxide + formaldehyde ⇌ methanol + dioxygen in the intracellular. Methanol:oxygen oxidereductase (EC 1.1.3.13), encoded by CHLRE_09g417150v5 [CHLREDRAFT_150104].
- 2 H(+) + 2 ferrocytochrome c + formaldehyde ⇌ methanol + 2 ferricytochrome c in the intracellular. methanol:ferricytochrome-c oxidoreductase (EC 1.1.2.7), encoded by CHLRE_09g417150v5 [CHLREDRAFT_150104].
- 2-oxoglutarate + O-phospho-L-serine ⇌ 3-phospho-hydroxypyruvate + L-glutamate in the intracellular. 3-Phosphoserine:2-oxoglutarate aminotransferase (EC 2.6.1.52), encoded by CHLRE_07g331550v5 [CHLREDRAFT_188476].
- H2O + O-phospho-L-serine ⇌ L-serine + phosphate in the intracellular. O-phospho-L-serine phosphohydrolase (EC 3.1.3.2, 3.1.3.26, 3.1.3.3, 3.1.3.8), encoded by CHLRE_04g217959v5 [CHLREDRAFT_194322].
- L-serine + glyoxylate ⇌ glycine + 3-hydroxypyruvate in the intracellular. L-Serine:glyoxylate aminotransferase (EC 2.6.1.45), encoded by CHLRE_06g294650v5 [CHLREDRAFT_194541] or CHLRE_01g005150v5 [CHLREDRAFT_194609] or CHLRE_16g664550v5 [CHLREDRAFT_194461] or CHLRE_06g293950v5 [CHLREDRAFT_196354] or CHLRE_09g411900v5 [CHLREDRAFT_196400].
- (6R)-5,10-methylenetetrahydrofolate + H2O + glycine ⇌ L-serine + (6S)-5,6,7,8-tetrahydrofolate in the intracellular. 5,10-Methylenetetrahydrofolate:glycine hydroxymethyltransferase (EC 2.1.2.1), encoded by CHLRE_16g664550v5 [CHLREDRAFT_194461] or CHLRE_06g293950v5 [CHLREDRAFT_196354] or CHLRE_09g411900v5 [CHLREDRAFT_196400] or CHLRE_03g193750v5 [CHLREDRAFT_196242].
- H(+) + oxaloacetate + phosphate ⇌ CO(2) + H2O + phosphoenolpyruvate in the intracellular. phosphate:oxaloacetate carboxy-lyase (adding phosphate;phosphoenolpyruvate-forming) (EC 4.1.1.31), encoded by CHLRE_11g476325v5 [CHLREDRAFT_80312] or CHLRE_02g141400v5 [CHLREDRAFT_196612].
- H(+) + CO(2) + reduced ferredoxin + acetyl-CoA(4-) ⇌ CoA + oxidized ferredoxin + pyruvate in the intracellular. pyruvate:ferredoxin 2-oxidoreductase (CoA-acetylating) (EC 1.2.7.-, 1.2.7.1), encoded by CHLRE_16g677026v5 [CHLREDRAFT_139515] or CHLRE_09g386735v5 [CHLREDRAFT_149709] or CHLRE_06g252550v5 [CHLREDRAFT_187285] or CHLRE_03g194200v5 [CHLREDRAFT_190446] or CHLRE_07g337650v5 [CHLREDRAFT_193810] or CHLRE_03g158900v5 [CHLREDRAFT_196500] or CHLRE_01g016514v5 [CHLREDRAFT_205763] or CHLRE_18g749847v5 [CHLREDRAFT_57890].
- H2O + pyruvate + ATP ⇌ 2 H(+) + AMP + phosphoenolpyruvate + phosphate in the intracellular. ATP:pyruvate,water phosphotransferase (EC 2.7.9.2), encoded by CHLRE_02g147900v5 [CHLREDRAFT_118203] or CHLRE_12g533550v5 [CHLREDRAFT_136854] or CHLRE_06g280950v5 [CHLREDRAFT_196263].
- H(+) + reduced coenzyme F420 ⇌ H(+) + coenzyme gamma-F420-2(4-) + H2 in the intracellular. Hydrogen:Coenzyme F420 oxidoreductase (EC 1.12.98.1), encoded by CHLRE_11g468700v5 [CHLREDRAFT_106754].

Subsystem: Methane metabolism